Organism: Paraglaciecola psychrophila 170, genome GCF_000347635.1 (Gammaproteobacteria); 8 of 9 orthologous groups of one pathway present.

- LpxA, Acyl-[acyl carrier protein]--UDP-N-acetylglucosamine O-acyltransferase (COG1043; EC 2.3.1.129): C427_RS17280 (WP_007641218.1, 255 aa)
- LpxC, UDP-3-O-acyl-N-acetylglucosamine deacetylase (COG0774; EC 3.5.1.108): C427_RS03790 (WP_034899879.1, 304 aa)
- LpxD, UDP-3-O-[3-hydroxymyristoyl] glucosamine N-acyltransferase (COG1044; EC 2.3.1.191): C427_RS01035 (WP_007638249.1, 910 aa), C427_RS17290 (WP_007641215.1, 344 aa)
- LpxB, Lipid A disaccharide synthetase (COG0763; EC 2.4.1.182): C427_RS17275 (WP_007641220.1, 386 aa)
- KdsA, 3-deoxy-D-manno-octulosonic acid (KDO) 8-phosphate synthase (COG2877; EC 2.5.1.55): C427_RS13050 (WP_007641694.1, 289 aa)
- KdsB, CMP-2-keto-3-deoxyoctulosonic acid synthetase (COG1212; EC 2.7.7.38): C427_RS13285 (WP_007641610.1, 251 aa)
- KdtA, 3-deoxy-D-manno-octulosonic-acid transferase (COG1519; EC 2.4.99.12;EC 2.4.99.13): C427_RS00320 (WP_007641993.1, 437 aa)
- LpxP, Palmitoleoyl-ACP: Kdo2-lipid-IV acyltransferase (COG1560; EC 2.3.1.242): C427_RS18840 (WP_007640881.1, 310 aa), C427_RS27325 (WP_007643364.1, 244 aa)
Not found in this genome: LpxK (COG1663)

Pathway or system: Lipid A biosynthesis.
